# Dync1h1
Organism: Mus musculus (translated from human by orthology)
Evidence: text mining, prediction, high-throughput screens or automatic expansion of pathway diagrams; not curated as such by hand
Identifier: Q9JHU4
Protein name: Cytoplasmic dynein 1 heavy chain 1

Text-mined or predicted regulation:
Tp53 (Cellular tumor antigen p53) induces transcription of Dync1h1 [ExTRI; PMID 9627114, 9781666]
Fos (Protein c-Fos) induces transcription of Dync1h1 [ExTRI, PAZAR, DoRothEA confidence D; PMID 18309110]
Jun (Transcription factor Jun) induces transcription of Dync1h1 [ExTRI; PMID 18309110]
Rela (Transcription factor p65) induces transcription of Dync1h1 [ExTRI; PMID 18158642]
Tp63 (Tumor protein 63) induces transcription of Dync1h1 [ExTRI; PMID 9032395]
Transcription factors without a cited paper, each regulates transcription of Dync1h1: Brca1, Ccnt2, Cebpb, E2f6, Ebf1, Ep300, Esrra, Foxa2, Gtf2b, Hdac2, Hey1, Hnf4a, Hnf4g, Irf1, Jund, Max, Rad21, Rfx5, Rxra, Six5, Smc3, Sp1, Srf, Tbp, Yy1 [ENCODE-distal]; Ctcf, Egr1, Foxa1 [ENCODE-distal, PAZAR, DoRothEA confidence D]; E2f4, Foxp1, Gata3, Mitf, Runx1, Spi1, Stat1, Tfap2c [PAZAR, DoRothEA confidence D]; Ets1 [PAZAR, ReMap, DoRothEA confidence B]; Glyr1, Hbp1, Mxi1, Pou4f2 [ReMap, DoRothEA confidence D]; Srebf2 [ARACNe-GTEx, ReMap, DoRothEA confidence C]; Zeb1 [ENCODE-distal, ReMap, DoRothEA confidence D]